Sucrose metabolism in Pseudomonas syringae pv. pisi str. 1704B

Class: Glycan biosynthesis. Proteins placed by automatic annotation (unreviewed entries).

Other members. Genes: PSYPI_25299 (F3GEF2)
